Methionine biosynthesis in Chryseobacterium indologenes AA5

Genome GCF_002025665.1 (Bacteroidota); 7 of 10 orthologous groups present.

- ThrA, Homoserine dehydrogenase (COG0460; EC 1.1.1.3): BUE84_RS01995 (WP_079240292.1, 512 aa), BUE84_RS19345 (WP_079243108.1, 815 aa)
- MetC, Cystathionine gamma-synthase (COG0626; EC 2.5.1.48): BUE84_RS02000 (WP_079240293.1, 386 aa), BUE84_RS06930 (WP_079241003.1, 409 aa), BUE84_RS17590 (WP_079242819.1, 379 aa)
- MET2, Homoserine O-acetyltransferase (COG2021; EC 2.3.1.31): BUE84_RS01990 (WP_079240291.1, 314 aa)
- MetE, Methionine synthase II (cobalamin-independent) (COG0620; EC 2.1.1.14): BUE84_RS09090 (WP_079241361.1, 767 aa)
- MetH1, Methionine synthase I (cobalamin-dependent), methyltransferase domain (COG0646; EC 2.1.1.13): BUE84_RS02005 (WP_079240294.1, 336 aa)
- MetH2, Methionine synthase I, cobalamin-binding domain (COG1410; EC 2.1.1.13): BUE84_RS02015 (WP_079240296.1, 886 aa)
- MetK, S-adenosylmethionine synthetase (COG0192; EC 2.5.1.6): BUE84_RS21660 (WP_034692515.1, 426 aa)
Not found in this genome: MetA (COG1897), MET17 (COG2873), MetK2 (COG1812)
